UDP-alpha-D-xylose biosynthesis in Gorilla gorilla gorilla

Class: Nucleotide-sugar biosynthesis. Proteins placed by automatic annotation (unreviewed entries).

Sub-pathway: UDP-alpha-D-xylose from UDP-alpha-D-glucuronate
Step 1 of 1: UDP-glucuronate decarboxylase (EC 4.1.1.35). Genes: UXS1 (G3SKK2)
  UDP-alpha-D-glucuronate + H(+) = UDP-alpha-D-xylose + CO2 [RHEA:23916]
